Pyridoxal 5'-phosphate salvage in Bordetella genomosp. 13

Class: Cofactor metabolism. Proteins placed by automatic annotation (unreviewed entries).

Sub-pathway: pyridoxal 5'-phosphate from pyridoxine 5'-phosphate
Step 1 of 1: pyridoxal 5'-phosphate synthase (EC 1.4.3.5). Genes: pdxH (CAL15_19210, A0A1W6ZFX9)
  pyridoxine 5'-phosphate + O2 = pyridoxal 5'-phosphate + H2O2 [RHEA:15149]
  pyridoxamine 5'-phosphate + O2 + H2O = pyridoxal 5'-phosphate + H2O2 + NH4(+) [RHEA:15817]
